A KEGG organism pathway
Organism: Aerococcus mictus (Prokaryotes > Bacteria > Bacilli > Aerococcus)
Derived from the reference map by orthology, which does not show that the pathway is active here.

Reactions
Glutaryl-CoA => Crotonoyl-CoA. Glutaryl-CoA + Electron-transferring flavoprotein <=> Crotonoyl-CoA + Reduced electron-transferring flavoprotein + CO2 (R02488, EC 1.3.8.6). Catalysed by glutaryl-CoA dehydrogenase: DBT49_0009665.
Acetoacetyl-CoA => Acetyl-CoA. 2 Acetyl-CoA <=> CoA + Acetoacetyl-CoA (R00238, EC 2.3.1.9). Catalysed by acetyl-CoA C-acetyltransferase: DBT49_0004860.
Enzyme N6-(dihydrolipoyl)lysine => Enzyme N6-(lipoyl)lysine. Enzyme N6-(dihydrolipoyl)lysine + NAD+ <=> Enzyme N6-(lipoyl)lysine + NADH + H+ (R07618, EC 1.8.1.4). Catalysed by dihydrolipoyl dehydrogenase: lpdA (DBT49_0002560), DBT49_0002925, lpdA (DBT49_0009695).
4-Trimethylammoniobutanal => 4-Trimethylammoniobutanoate. 4-Trimethylammoniobutanal + NAD+ + H2O <=> 4-Trimethylammoniobutanoate + NADH + H+ (R03283, EC 1.2.1.3). Catalysed by aldehyde dehydrogenase (NAD+): DBT49_0001175, DBT49_0004980.

Compounds on the reference map, across all species
Acetyl-CoA; 2-Oxoglutarate; Glycine; Succinate; L-Lysine; Thiamin diphosphate; Butanoyl-CoA; Acetoacetate; 2-Oxoadipate; Acetoacetyl-CoA; L-Pipecolate; 5-Aminopentanoate; N6-(L-1,3-Dicarboxypropyl)-L-lysine; (S)-2,3,4,5-Tetrahydropyridine-2-carboxylate; Carnitine; Glutarate; Glutaryl-CoA; D-Lysine; Crotonoyl-CoA; L-2-Aminoadipate; 5-Aminopentanamide; (R)-2-Hydroxyglutarate; (3S)-3,6-Diaminohexanoate; (S)-3-Hydroxybutanoyl-CoA; 4-Trimethylammoniobutanal; 4-Trimethylammoniobutanoate; (3S,5S)-3,5-Diaminohexanoate; Procollagen 5-hydroxy-L-lysine; (3S)-3-Hydroxy-N6,N6,N6-trimethyl-L-lysine; Cadaverine; Protein lysine; N6-Acetyl-L-lysine; 5-Acetamidopentanoate; (S)-2-Hydroxyglutarate; 6-Amino-2-oxohexanoate; 5-Oxopentanoate; 5-Phosphooxy-L-lysine; (S)-5-Amino-3-oxohexanoic acid; N6,N6,N6-Trimethyl-L-lysine; D-Lysopine; L-2-Aminoadipate 6-semialdehyde; Delta1-Piperideine-2-carboxylate; 5-(D-Galactosyloxy)-L-lysine-procollagen; (2R,5S)-2,5-Diaminohexanoate; L-3-Aminobutyryl-CoA; Protein N6-methyl-L-lysine; Protein N6,N6-dimethyl-L-lysine; Protein N6,N6,N6-trimethyl-L-lysine; 6-Acetamido-2-oxohexanoate; 2-Amino-5-oxohexanoate; [Dihydrolipoyllysine-residue succinyltransferase] S-glutaryldihydrolipoyllysine; 5-Aminopentanal; Enzyme N6-(lipoyl)lysine; Enzyme N6-(dihydrolipoyl)lysine; L-Hydroxylysine; 4-Carboxy-1-hydroxybutyryl-ThPP

This pathway is Lysine degradation - Aerococcus mictus.
KEGG pathway amit00310
Class: Metabolism > Amino acid metabolism

Related pathways
Citrate cycle (TCA cycle); Lysine biosynthesis; Biotin metabolism
